Fatty acid elongation (even-chain) in Mus musculus
Subsystem of Mouse-GEM, a genome-scale metabolic model of Mus musculus, version 2.1.0. It holds 20 reactions and 15 genes.

- H+ + malonyl-CoA + palmitoyl-CoA -> 3-oxooctadecanoyl-CoA + CO2 + CoA in the cytosol. very-long-chain 3-oxoacyl-CoA synthase (malonyl-CoA) (EC 2.3.1.199), encoded by Elovl5 or Elovl1 or Elovl4 or Elovl3 or Elovl7 or Elovl6 or Elovl2. PMID 16564093, 19505953, 17583696, 12032166, 11567032.
- 3-oxooctadecanoyl-CoA + H+ + NADPH -> 3-hydroxyoctadecanoyl-CoA + NADP+ in the cytosol. 3-hydroxyoctadecanoyl-CoA:NADP+ oxidoreductase (EC 1.1.1.330), encoded by Hsd17b12. PMID 10479480, 12482854.
- 3-hydroxyoctadecanoyl-CoA -> (2E)-octadecenoyl-CoA + H2O in the cytosol. very-long-chain (3R)-3-hydroxyacyl-CoA dehydratase (3-hydroxyoctadecanoyl-CoA) (EC 4.2.1.134), encoded by Hacd3 or Higd2a or Hacd1 or Hacd4 or Hacd2. PMID 16564093, 4379659.
- (2E)-octadecenoyl-CoA + H+ + NADPH -> NADP+ + stearoyl-CoA in the cytosol. octadecanoyl-CoA:NADP+ trans-2-oxidoreductase (EC 1.3.1.93), encoded by Tecr or Tecrl. PMID 12482854, 10479480.
- H+ + malonyl-CoA + stearoyl-CoA -> 3-oxoeicosanoyl-CoA + CO2 + CoA in the cytosol. very-long-chain 3-oxoacyl-CoA synthase (malonyl-CoA) (EC 2.3.1.199), encoded by Elovl5 or Elovl1 or Elovl4 or Elovl3 or Elovl7 or Elovl6 or Elovl2. PMID 10479480.
- 3-oxoeicosanoyl-CoA + H+ + NADPH -> 3-hydroxyeicosanoyl-CoA + NADP+ in the cytosol. hydroxysteroid 17-beta dehydrogenase (3-oxoeicosanoyl-CoA) (EC 1.1.1.330), encoded by Hsd17b12. PMID 10479480.
- 3-hydroxyeicosanoyl-CoA -> (2E)-eicosenoyl-CoA + H2O in the cytosol. very-long-chain (3R)-3-hydroxyacyl-CoA dehydratase (3-hydroxyeicosanoyl-CoA) (EC 4.2.1.134), encoded by Hacd3 or Higd2a or Hacd1 or Hacd4 or Hacd2. PMID 10479480.
- (2E)-eicosenoyl-CoA + H+ + NADPH -> eicosanoyl-CoA + NADP+ in the cytosol. very-long-chain enoyl-CoA reductase ((2E)-eicosenoyl-CoA) (EC 1.3.1.93), encoded by Tecr or Tecrl. PMID 10479480.
- eicosanoyl-CoA + H+ + malonyl-CoA -> 3-oxodocosanoyl-CoA + CO2 + CoA in the cytosol. very-long-chain 3-oxoacyl-CoA synthase (eicosanoyl-CoA) (EC 2.3.1.199), encoded by Elovl5 or Elovl1 or Elovl4 or Elovl3 or Elovl7 or Elovl6 or Elovl2. PMID 10479480, 19826053.
- 3-oxodocosanoyl-CoA + H+ + NADPH -> 3-hydroxydocosanoyl-CoA + NADP+ in the cytosol. hydroxysteroid 17-beta dehydrogenase (3-oxodocosanoyl-CoA) (EC 1.1.1.330), encoded by Hsd17b12. PMID 10479480.
- 3-hydroxydocosanoyl-CoA -> (2E)-docosenoyl-CoA + H2O in the cytosol. very-long-chain (3R)-3-hydroxyacyl-CoA dehydratase (3-hydroxydocosanoyl-CoA) (EC 4.2.1.134), encoded by Hacd3 or Higd2a or Hacd1 or Hacd4 or Hacd2. PMID 10479480.
- (2E)-docosenoyl-CoA + H+ + NADPH -> docosanoyl-CoA + NADP+ in the cytosol. very-long-chain enoyl-CoA reductase ((2E)-docosenoyl-CoA) (EC 1.3.1.93), encoded by Tecr or Tecrl. PMID 10479480.
- docosanoyl-CoA + H+ + malonyl-CoA -> 3-oxotetracosanoyl-CoA + CO2 + CoA in the cytosol. very-long-chain 3-oxoacyl-CoA synthase (docosanoyl-CoA) (EC 2.3.1.199), encoded by Elovl5 or Elovl1 or Elovl4 or Elovl3 or Elovl7 or Elovl6 or Elovl2. PMID 10479480.
- 3-oxotetracosanoyl-CoA + H+ + NADPH -> 3-hydroxytetracosanoyl-CoA + NADP+ in the cytosol. hydroxysteroid 17-beta dehydrogenase (3-oxotetracosanoyl-CoA) (EC 1.1.1.330), encoded by Hsd17b12. PMID 10479480.
- 3-hydroxytetracosanoyl-CoA -> (2E)-tetracosenoyl-CoA + H2O in the cytosol. very-long-chain (3R)-3-hydroxyacyl-CoA dehydratase (3-hydroxytetracosanoyl-CoA) (EC 4.2.1.134), encoded by Hacd3 or Higd2a or Hacd1 or Hacd4 or Hacd2. PMID 10479480.
- (2E)-tetracosenoyl-CoA + H+ + NADPH -> NADP+ + tetracosanoyl-CoA in the cytosol. very-long-chain enoyl-CoA reductase ((2E)-tetracosenoyl-CoA) (EC 1.3.1.93), encoded by Tecr or Tecrl. PMID 10479480.
- H+ + malonyl-CoA + tetracosanoyl-CoA -> 3-oxohexacosanoyl-CoA + CO2 + CoA in the cytosol. very-long-chain 3-oxoacyl-CoA synthase (malonyl-CoA) (EC 2.3.1.199), encoded by Elovl5 or Elovl1 or Elovl4 or Elovl3 or Elovl7 or Elovl6 or Elovl2. PMID 18728184, 16036915.
- 3-oxohexacosanoyl-CoA + H+ + NADPH -> 3-hydroxyhexacosanoyl-CoA + NADP+ in the cytosol. hydroxysteroid 17-beta dehydrogenase (3-oxohexacosanoyl-CoA) (EC 1.1.1.330), encoded by Hsd17b12.
- 3-hydroxyhexacosanoyl-CoA -> (2E)-hexacosenoyl-CoA + H2O in the cytosol. very-long-chain (3R)-3-hydroxyacyl-CoA dehydratase (3-hydroxyhexacosanoyl-CoA) (EC 4.2.1.134), encoded by Hacd3 or Higd2a or Hacd1 or Hacd4 or Hacd2.
- (2E)-hexacosenoyl-CoA + H+ + NADPH -> hexacosanoyl-CoA + NADP+ in the cytosol. very-long-chain enoyl-CoA reductase ((2E)-hexacosenoyl-CoA) (EC 1.3.1.93), encoded by Tecr or Tecrl.